Protein modification > phosphorylation > CAMK protein kinase superfamily > SNF1-related protein kinase (SnRK3)
Hordeum vulgare, MapMan bin assignment (PLAZA 5.0)

Identifier: 18.4.5.3
Parent bin: Protein modification > phosphorylation > CAMK protein kinase superfamily

Genes assigned to this bin (29):
- Horvu_MOREX_1H01G113700
- Horvu_MOREX_1H01G114100
- Horvu_MOREX_1H01G448300
- Horvu_MOREX_1H01G494900
- Horvu_MOREX_2H01G093200
- Horvu_MOREX_2H01G106900
- Horvu_MOREX_2H01G119300
- Horvu_MOREX_2H01G180900
- Horvu_MOREX_2H01G362500
- Horvu_MOREX_3H01G165200
- Horvu_MOREX_3H01G188200
- Horvu_MOREX_3H01G284200
- Horvu_MOREX_3H01G439000
- Horvu_MOREX_3H01G439100
- Horvu_MOREX_3H01G497500
- Horvu_MOREX_4H01G142000
- Horvu_MOREX_4H01G151300
- Horvu_MOREX_4H01G173900
- Horvu_MOREX_4H01G281100
- Horvu_MOREX_4H01G492300
- Horvu_MOREX_5H01G255800
- Horvu_MOREX_5H01G346300
- Horvu_MOREX_5H01G375700
- Horvu_MOREX_5H01G375900
- Horvu_MOREX_6H01G174000
- Horvu_MOREX_6H01G174200
- Horvu_MOREX_6H01G200300
- Horvu_MOREX_7H01G522800
- Horvu_MOREX_7H01G528000
